# External stimuli response > light > UV-A/blue light > PLP-mediated photoperception > photoreceptor (PLP)

Organism: Zostera marina
Source: MapMan bin assignment (PLAZA 5.0)

Genes assigned to this bin (1):
- Zosma05g03100

Identifier: 26.1.2.4.1
Parent bin: External stimuli response > light > UV-A/blue light > PLP-mediated photoperception
